Pathway: One carbon pool by folate - Primulina huaijiensis
KEGG pathway phua00670
Organism: Primulina huaijiensis (Eukaryotes > Plants > Eudicots > African violet family)
The steps and any description are KEGG's general ones. This genome's genes are matched to them by orthology.
Only part of this genome's gene assignments is listed here.
Class: Metabolism > Metabolism of cofactors and vitamins

C1-unit interconversion, prokaryotes (module M00140, complete in this genome):
1. Tetrahydrofolate <=> 5,10-Methylenetetrahydrofolate. 5,10-Methylenetetrahydrofolate + Glycine + H2O <=> Tetrahydrofolate + L-Serine (R00945, EC 2.1.2.1). Catalysed by glycine hydroxymethyltransferase: 140959101, 140961733, 140967497, 140969479, 140978488, 140982716, 140985006, 140986030, 140990343.
2. 5,10-Methylenetetrahydrofolate <=> 5,10-Methenyltetrahydrofolate. 5,10-Methylenetetrahydrofolate + NADP+ <=> 5,10-Methenyltetrahydrofolate + NADPH (R01220, EC 1.5.1.5). Catalysed by methylenetetrahydrofolate dehydrogenase (NADP+) / methenyltetrahydrofolate cyclohydrolase: 140956458, 140956546, 140973342.
3. 5,10-Methenyltetrahydrofolate <=> 10-Formyltetrahydrofolate. 5,10-Methenyltetrahydrofolate + H2O <=> 10-Formyltetrahydrofolate + H+ (R01655, EC 3.5.4.9). Catalysed by methylenetetrahydrofolate dehydrogenase (NADP+) / methenyltetrahydrofolate cyclohydrolase: 140956458, 140956546, 140973342.
4. 10-Formyltetrahydrofolate <=> Tetrahydrofolate. Tetrahydrofolate + Formate + ATP <=> ADP + Orthophosphate + 10-Formyltetrahydrofolate (R00943, EC 6.3.4.3). Catalysed by formate--tetrahydrofolate ligase: 140990911.

Methionine degradation (module M00035, partly present):
1. L-Methionine => S-Adenosyl-L-methionine. Orthophosphate + Diphosphate + S-Adenosyl-L-methionine <=> ATP + L-Methionine + H2O (R00177, EC 2.5.1.6). Catalysed by S-adenosylmethionine synthetase: 140959161, 140961312, 140962835, 140970097, 140971755, 140983797, 140985980, 140986148, 140987818, 140991546.
2. S-Adenosyl-L-methionine => S-Adenosyl-L-homocysteine. S-Adenosyl-L-methionine + DNA cytosine <=> S-Adenosyl-L-homocysteine + 5-Methylcytosine in DNA (R04858, EC 2.1.1.37). Catalysed by DNA (cytosine-5)-methyltransferase 1: 140959212.
3. S-Adenosyl-L-homocysteine => L-Homocysteine. S-Adenosyl-L-homocysteine + H2O <=> Adenosine + L-Homocysteine (R00192, EC 3.13.2.1). Catalysed by adenosylhomocysteinase: 140966826, 140967614, 140978487.
4. L-Serine + L-Homocysteine => L-Cystathionine. Reaction R01290.

Further reactions:
  Betaine aldehyde => Betaine. Betaine aldehyde + NAD+ + H2O <=> Betaine + NADH + 2 H+ (R02565, EC 1.2.1.8). Catalysed by betaine-aldehyde dehydrogenase: 140959961; aldehyde dehydrogenase family 7 member A1: 140986367.
  Betaine aldehyde => Betaine. Betaine aldehyde + NADP+ + H2O <=> Betaine + NADPH + 2 H+ (R02566, EC 1.2.1.8). Catalysed by betaine-aldehyde dehydrogenase: 140959961; aldehyde dehydrogenase family 7 member A1: 140986367.
  Tetrahydrofolate <=> 5,10-Methylenetetrahydrofolate. [Protein]-S8-aminomethyldihydrolipoyllysine + Tetrahydrofolate <=> Dihydrolipoylprotein + 5,10-Methylenetetrahydrofolate + Ammonia (R04125, EC 2.1.2.10). Catalysed by glycine cleavage system T protein (aminomethyltransferase): 140978137, 140981014.
  5,10-Methylenetetrahydrofolate => 5-Methyltetrahydrofolate. 5-Methyltetrahydrofolate + NAD+ <=> 5,10-Methylenetetrahydrofolate + NADH + H+ (R07168, EC 1.5.1.54). Catalysed by methylenetetrahydrofolate reductase (NADH): 140964960.
  5,10-Methenyltetrahydrofolate => Folinic acid. Folinic acid <=> 5,10-Methenyltetrahydrofolate + H2O (R02300, EC 2.1.2.10). Catalysed by glycine cleavage system T protein (aminomethyltransferase): 140978137, 140981014.
  Folinic acid => 5,10-Methenyltetrahydrofolate. ATP + Folinic acid + H+ <=> ADP + Orthophosphate + 5,10-Methenyltetrahydrofolate (R02301, EC 6.3.3.2). Catalysed by 5-formyltetrahydrofolate cyclo-ligase: 140961555, 140978400.
  10-Formyltetrahydrofolate => Tetrahydrofolate. 10-Formyltetrahydrofolate + H2O <=> Formate + Tetrahydrofolate (R00944, EC 3.5.1.10). Catalysed by formyltetrahydrofolate deformylase: 140983725.
  10-Formyltetrahydrofolate <=> Tetrahydrofolate. 10-Formyltetrahydrofolate + 1-(5'-Phosphoribosyl)-5-amino-4-imidazolecarboxamide <=> Tetrahydrofolate + 1-(5'-Phosphoribosyl)-5-formamido-4-imidazolecarboxamide (R04560, EC 2.1.2.3). Catalysed by phosphoribosylaminoimidazolecarboxamide formyltransferase / IMP cyclohydrolase: 140957278.
  L-Homocysteine => L-Methionine. S-Methyl-L-methionine + L-Homocysteine <=> 2 L-Methionine (R11063, EC 2.1.1.10). Catalysed by homocysteine S-methyltransferase: 140973383, 140980177, 140982285.

Other genes on the map:
  140961807: glycine dehydrogenase (decarboxylating), mitochondrial-like [K00281; EC 1.4.4.2]
  140970011: glycine dehydrogenase (decarboxylating), mitochondrial isoform X1 [K00281; EC 1.4.4.2]
  140961397: leghemoglobin reductase-like [K00382; EC 1.8.1.4]
  140966949: leghemoglobin reductase-like [K00382; EC 1.8.1.4]
  140987959: dihydrolipoyl dehydrogenase 2, chloroplastic-like [K00382; EC 1.8.1.4]
  140968949: glycine cleavage system H protein 2, mitochondrial-like [K02437]

Modules complete in this genome:
  C1-unit interconversion, prokaryotes (M00140)
  Glycine cleavage system (M00621)
